L-arginine biosynthesis in Anaerosacchariphilus polymeriproducens

Class: Amino-acid biosynthesis. Proteins placed by automatic annotation (unreviewed entries).

Sub-pathway: N(2)-acetyl-L-ornithine from L-glutamate
Step 1 of 4: amino-acid N-acetyltransferase (EC 2.3.1.1); glutamate N-acetyltransferase (EC 2.3.1.35). Genes: argJ (DWV06_06765, A0A371AWZ2)
  L-glutamate + acetyl-CoA = N-acetyl-L-glutamate + CoA + H(+) [RHEA:24292]
  N(2)-acetyl-L-ornithine + L-glutamate = N-acetyl-L-glutamate + L-ornithine [RHEA:15349]
Step 2 of 4: acetylglutamate kinase (EC 2.7.2.8). Genes: argB (DWV06_06760, A0A371AWS1)
  N-acetyl-L-glutamate + ATP = N-acetyl-L-glutamyl 5-phosphate + ADP [RHEA:14629]
Step 3 of 4: N-acetyl-gamma-glutamyl-phosphate reductase (EC 1.2.1.38). Genes: argC (DWV06_06775, A0A371AWU5)
  N-acetyl-L-glutamate 5-semialdehyde + phosphate + NADP(+) = N-acetyl-L-glutamyl 5-phosphate + NADPH + H(+) [RHEA:21588]
Step 4 of 4: acetylornithine transaminase (EC 2.6.1.11). Genes: argD (DWV06_06755, A0A371AWN8)
  N(2)-acetyl-L-ornithine + 2-oxoglutarate = N-acetyl-L-glutamate 5-semialdehyde + L-glutamate [RHEA:18049]

Sub-pathway: carbamoyl phosphate from bicarbonate
Step 1 of 1: carbamoyl-phosphate synthase (glutamine-hydrolyzing) (EC 6.3.5.5). Genes: carA (DWV06_13605, A0A371ARZ5)
  hydrogencarbonate + L-glutamine + 2 ATP + H2O = carbamoyl phosphate + L-glutamate + 2 ADP + phosphate + 2 H(+) [RHEA:18633]
  L-glutamine + H2O = L-glutamate + NH4(+) [RHEA:15889]
Step 1 of 1: carbamoyl-phosphate synthase (glutamine-hydrolyzing) (EC 6.3.5.5); carbamoyl-phosphate synthase (ammonia) (EC 6.3.4.16). Genes: carB (DWV06_13600, A0A371ARY8)
  hydrogencarbonate + L-glutamine + 2 ATP + H2O = carbamoyl phosphate + L-glutamate + 2 ADP + phosphate + 2 H(+) [RHEA:18633]
  hydrogencarbonate + NH4(+) + 2 ATP = carbamoyl phosphate + 2 ADP + phosphate + 2 H(+) [RHEA:18029]

Sub-pathway: L-arginine from L-ornithine and carbamoyl phosphate
Step 2 of 3: argininosuccinate synthase (EC 6.3.4.5). Genes: argG (DWV06_06780, A0A371AWQ7)
  L-citrulline + L-aspartate + ATP = 2-(N(omega)-L-arginino)succinate + AMP + diphosphate + H(+) [RHEA:10932]
Step 3 of 3: argininosuccinate lyase (EC 4.3.2.1). Genes: argH (DWV06_10260, A0A371AUR2)
  2-(N(omega)-L-arginino)succinate = fumarate + L-arginine [RHEA:24020]

Not placed at a step:
Other members. Genes: argR (DWV06_02485, A0A371AZD6)
